UMP biosynthesis via de novo pathway in Ploceus nigricollis

Class: Pyrimidine metabolism. Proteins placed by automatic annotation (unreviewed entries).

Sub-pathway: orotate from (S)-dihydroorotate (quinone route)
Step 1 of 1: dihydroorotate dehydrogenase (quinone) (EC 1.3.5.2). Genes: Dhodh (PLONIG_R06959, A0A7L0YFR7)
  (S)-dihydroorotate + a quinone = orotate + a quinol [RHEA:30187]

Sub-pathway: UMP from orotate
Step 2 of 2: orotidine-5'-phosphate decarboxylase (EC 4.1.1.23). Genes: Umps (PLONIG_R03696, A0A7L0YAD7)
  orotidine 5'-phosphate + H(+) = UMP + CO2 [RHEA:11596]
